Pathway: Steroid biosynthesis - Coccomyxa subellipsoidea
KEGG pathway csl00100
Organism: Coccomyxa subellipsoidea (Eukaryotes > Plants > Green algae > Trebouxiophyceae)
Derived from the reference map by orthology, which does not show that the pathway is active here.
Class: Metabolism > Lipid metabolism

[Cholesterol biosynthesis, FPP => cholesterol (module M00101, partly present)]
Step 1: trans,trans-Farnesyl diphosphate => Presqualene diphosphate. 2 trans,trans-Farnesyl diphosphate <=> Diphosphate + Presqualene diphosphate (R00702, EC 2.5.1.21). Catalysed by farnesyl-diphosphate farnesyltransferase: COCSUDRAFT_35284.
Step 2: Presqualene diphosphate => Squalene. Presqualene diphosphate + NADPH + H+ <=> Diphosphate + Squalene + NADP+ (R02872, EC 2.5.1.21). Catalysed by farnesyl-diphosphate farnesyltransferase: COCSUDRAFT_35284.
Step 3: Squalene => (S)-2,3-Epoxysqualene. Squalene + Oxygen + [Reduced NADPH---hemoprotein reductase] <=> (S)-2,3-Epoxysqualene + [Oxidized NADPH---hemoprotein reductase] + H2O (R02874, EC 1.14.14.17). Catalysed by squalene monooxygenase: COCSUDRAFT_53930.
Step 4: (S)-2,3-Epoxysqualene => Lanosterol. Reaction R03199. No gene is listed for this step.
Step 5: Lanosterol => 4,4-Dimethyl-5alpha-cholesta-8,14,24-trien-3beta-ol. Lanosterol + 3 [Reduced NADPH---hemoprotein reductase] + 3 Oxygen <=> 4,4-Dimethyl-5alpha-cholesta-8,14,24-trien-3beta-ol + Formate + 3 [Oxidized NADPH---hemoprotein reductase] + 4 H2O (R05640, EC 1.14.14.154). Catalysed by sterol 14alpha-demethylase: COCSUDRAFT_54016.
Step 6: 4,4-Dimethyl-5alpha-cholesta-8,14,24-trien-3beta-ol => 14-Demethyllanosterol. Reaction R05639. No gene is listed for this step.
Step 7: 14-Demethyllanosterol => 4alpha-Methylzymosterol-4-carboxylate. Reaction R07509. No gene is listed for this step.
Step 8: 4alpha-Methylzymosterol-4-carboxylate => 3-Keto-4-methylzymosterol. 4alpha-Methylzymosterol-4-carboxylate + NADP+ <=> 3-Keto-4-methylzymosterol + NADPH + H+ + CO2 (R07494, EC 1.1.1.170). Catalysed by sterol-4alpha-carboxylate 3-dehydrogenase (decarboxylating): COCSUDRAFT_54657.
Step 9: 3-Keto-4-methylzymosterol => 4alpha-Methylzymosterol. Reaction R07495. No gene is listed for this step.
Step 10: 4alpha-Methylzymosterol => 4alpha-Carboxy-5alpha-cholesta-8,24-dien-3beta-ol. Reaction R12403. No gene is listed for this step.
Step 11: 4alpha-Carboxy-5alpha-cholesta-8,24-dien-3beta-ol => Zymosterone. 4alpha-Carboxy-5alpha-cholesta-8,24-dien-3beta-ol + NADP+ <=> Zymosterone + NADPH + H+ + CO2 (R12404, EC 1.1.1.170). Catalysed by sterol-4alpha-carboxylate 3-dehydrogenase (decarboxylating): COCSUDRAFT_54657.
Step 12: Zymosterone => Zymosterol. Reaction R12405. No gene is listed for this step.
Step 13: Zymosterol <=> 5alpha-Cholest-8-en-3beta-ol. Reaction R07498. No gene is listed for this step.
Step 14: 5alpha-Cholest-8-en-3beta-ol => Lathosterol. Lathosterol <=> 5alpha-Cholest-8-en-3beta-ol (R03353, EC 5.3.3.5). Catalysed by cholestenol Delta-isomerase: COCSUDRAFT_13584.
Step 15: Lathosterol => 7-Dehydrocholesterol. Lathosterol + 2 Ferrocytochrome b5 + Oxygen + 2 H+ <=> 7-Dehydrocholesterol + 2 Ferricytochrome b5 + 2 H2O (R07215, EC 1.14.19.20). Catalysed by Delta7-sterol 5-desaturase: COCSUDRAFT_15746.
Step 16: 7-Dehydrocholesterol => Cholesterol. Cholesterol + NAD+ <=> 7-Dehydrocholesterol + NADH + H+ (R01451, EC 1.3.1.21). Catalysed by 7-dehydrocholesterol reductase: COCSUDRAFT_40065. Alternatively: Cholesterol + NADP+ <=> 7-Dehydrocholesterol + NADPH + H+ (R01456, EC 1.3.1.21). Catalysed by 7-dehydrocholesterol reductase: COCSUDRAFT_40065.

[Further reactions]
* (S)-2,3-Epoxysqualene <=> Cycloartenol (R03200, EC 5.4.99.8). Catalysed by cycloartenol synthase: COCSUDRAFT_54267.
* Cycloeucalenol <=> Obtusifoliol (R03775, EC 5.5.1.9). Catalysed by cycloeucalenol cycloisomerase: COCSUDRAFT_65481.
* Obtusifoliol => 4alpha-Methyl-5alpha-ergosta-8,14,24(28)-trien-3beta-ol. Obtusifoliol + 3 [Reduced NADPH---hemoprotein reductase] + 3 Oxygen <=> 4alpha-Methyl-5alpha-ergosta-8,14,24(28)-trien-3beta-ol + Formate + 3 [Oxidized NADPH---hemoprotein reductase] + 4 H2O (R05731, EC 1.14.14.154). Catalysed by sterol 14alpha-demethylase: COCSUDRAFT_54016.
* 4alpha-Methylfecosterol <=> 24-Methylenelophenol (R07484, EC 5.3.3.5). Catalysed by cholestenol Delta-isomerase: COCSUDRAFT_13584.
* 24-Methylenelophenol => 24-Ethylidenelophenol. S-Adenosyl-L-methionine + 24-Methylenelophenol <=> S-Adenosyl-L-homocysteine + 24-Ethylidenelophenol (R05776, EC 2.1.1.143). Catalysed by 24-methylenesterol C-methyltransferase: COCSUDRAFT_27964.
* Delta7-Avenasterol => 5-Dehydroavenasterol. Delta7-Avenasterol + 2 Ferrocytochrome b5 + Oxygen + 2 H+ <=> 5-Dehydroavenasterol + 2 Ferricytochrome b5 + 2 H2O (R07486, EC 1.14.19.20). Catalysed by Delta7-sterol 5-desaturase: COCSUDRAFT_15746.
* 5-Dehydroavenasterol <=> Isofucosterol (R07487, EC 1.3.1.21). Catalysed by 7-dehydrocholesterol reductase: COCSUDRAFT_40065.
* Episterol => 5-Dehydroepisterol. Episterol + 2 Ferrocytochrome b5 + Oxygen + 2 H+ <=> 5-Dehydroepisterol + 2 Ferricytochrome b5 + 2 H2O (R07491, EC 1.14.19.20). Catalysed by Delta7-sterol 5-desaturase: COCSUDRAFT_15746.
* 5-Dehydroepisterol <=> 24-Methylenecholesterol (R07492, EC 1.3.1.21). Catalysed by 7-dehydrocholesterol reductase: COCSUDRAFT_40065.
* Episterol => 5,7,24(28)-Ergostatrienol. Episterol + 2 Ferrocytochrome b5 + Oxygen + 2 H+ <=> 5,7,24(28)-Ergostatrienol + 2 Ferricytochrome b5 + 2 H2O (R07505). Catalysed by Delta7-sterol 5-desaturase: COCSUDRAFT_15746.
* Lanosterol => 4,4-Dimethyl-5alpha-cholesta-8,14,24-trien-3beta-ol. Lanosterol + 6 Reduced ferredoxin + 6 H+ + 3 Oxygen <=> 4,4-Dimethyl-5alpha-cholesta-8,14,24-trien-3beta-ol + Formate + 6 Oxidized ferredoxin + 4 H2O (R12323, EC 1.14.15.36). Catalysed by sterol 14alpha-demethylase: COCSUDRAFT_54016.
* Zymosterol <=> 5alpha-Cholesta-7,24-dien-3beta-ol (R04804, EC 5.3.3.5). Catalysed by cholestenol Delta-isomerase: COCSUDRAFT_13584.
* Cholesterol ester => Cholesterol. Cholesterol ester + H2O <=> Cholesterol + Fatty acid (R01462, EC 3.1.1.13). Catalysed by TAG lipase / steryl ester hydrolase / phospholipase A2 / LPA acyltransferase: COCSUDRAFT_20497.
